Pyridoxal 5'-phosphate salvage in Angiostrongylus cantonensis

Class: Cofactor metabolism. Proteins placed by automatic annotation (unreviewed entries).

Sub-pathway: pyridoxal 5'-phosphate from pyridoxal
Step 1 of 1: pyridoxal kinase (EC 2.7.1.35). Genes: A0A0K0DBH5
  pyridoxal + ATP = pyridoxal 5'-phosphate + ADP + H(+) [RHEA:10224]
  pyridoxamine + ATP = pyridoxamine 5'-phosphate + ADP + H(+) [RHEA:25104]
  pyridoxine + ATP = pyridoxine 5'-phosphate + ADP + H(+) [RHEA:25108]

Not placed at a step:
Other members. Genes: A0A158PBZ8
